Cell cycle organisation > mitosis and meiosis > metaphase to anaphase transition > Anaphase-Promoting Complex/Cyclosome (APC/C)-dependent ubiquitination > APC/C E3 ubiquitin protein ligase complex > catalytic core subcomplex > component APC11
Oryza sativa ssp. japonica, MapMan bin assignment (PLAZA 5.0)

Identifier: 13.3.3.1.1.3.3
Parent bin: Cell cycle organisation > mitosis and meiosis > metaphase to anaphase transition > Anaphase-Promoting Complex/Cyclosome (APC/C)-dependent ubiquitination > APC/C E3 ubiquitin protein ligase complex > catalytic core subcomplex

Genes assigned to this bin (2):
- LOC9272104 (anaphase-promoting complex subunit 11)
- LOC4332583 (anaphase-promoting complex subunit 11)
